DTDP-L-rhamnose biosynthesis in Microbacterium aerolatum

Class: Carbohydrate biosynthesis. Proteins placed by automatic annotation (unreviewed entries).

Other members. Genes: MAE01_14470 (A0A511AHS8)
